Protein biosynthesis > translation elongation > eEF2 mRNA-translocation factor activity > regulatory eEF2 diphthamide-modification
Oryza sativa ssp. japonica, MapMan bin assignment (PLAZA 5.0)

Identifier: 17.5.2.2
Parent bin: Protein biosynthesis > translation elongation > eEF2 mRNA-translocation factor activity
Child terms with annotated genes: Protein biosynthesis > translation elongation > eEF2 mRNA-translocation factor activity > regulatory eEF2 diphthamide-modification > diphthamide biosynthesis protein (DPH1) (1); Protein biosynthesis > translation elongation > eEF2 mRNA-translocation factor activity > regulatory eEF2 diphthamide-modification > diphthamide biosynthesis protein (DPH2) (1); Protein biosynthesis > translation elongation > eEF2 mRNA-translocation factor activity > regulatory eEF2 diphthamide-modification > diphthamide biosynthesis chaperone (DPH3) (1); Protein biosynthesis > translation elongation > eEF2 mRNA-translocation factor activity > regulatory eEF2 diphthamide-modification > diphthamide biosynthesis co-chaperone (DPH4) (2); Protein biosynthesis > translation elongation > eEF2 mRNA-translocation factor activity > regulatory eEF2 diphthamide-modification > diphthine methyl ester synthase (DPH5) (1); Protein biosynthesis > translation elongation > eEF2 mRNA-translocation factor activity > regulatory eEF2 diphthamide-modification > diphthamide synthetase (DPH6) (1); Protein biosynthesis > translation elongation > eEF2 mRNA-translocation factor activity > regulatory eEF2 diphthamide-modification > diphthine amidation accessory protein (DPH7) (1)

Protein biosynthesis > translation elongation > eEF2 mRNA-translocation factor activity > regulatory eEF2 diphthamide-modification > diphthamide biosynthesis protein (DPH1) (1):
LOC4331131

Protein biosynthesis > translation elongation > eEF2 mRNA-translocation factor activity > regulatory eEF2 diphthamide-modification > diphthamide biosynthesis protein (DPH2) (1):
- LOC4350247 (uncharacterized LOC4350247)

Protein biosynthesis > translation elongation > eEF2 mRNA-translocation factor activity > regulatory eEF2 diphthamide-modification > diphthamide biosynthesis chaperone (DPH3) (1):
LOC4333576

Protein biosynthesis > translation elongation > eEF2 mRNA-translocation factor activity > regulatory eEF2 diphthamide-modification > diphthamide biosynthesis co-chaperone (DPH4) (2):
- LOC4347281 (DPH4 homolog)
- LOC4345818 (uncharacterized LOC4345818)

Protein biosynthesis > translation elongation > eEF2 mRNA-translocation factor activity > regulatory eEF2 diphthamide-modification > diphthine methyl ester synthase (DPH5) (1):
- LOC4332866 (probable diphthine methyl ester synthase)

Protein biosynthesis > translation elongation > eEF2 mRNA-translocation factor activity > regulatory eEF2 diphthamide-modification > diphthamide synthetase (DPH6) (1):
LOC9270287

Protein biosynthesis > translation elongation > eEF2 mRNA-translocation factor activity > regulatory eEF2 diphthamide-modification > diphthine amidation accessory protein (DPH7) (1):
LOC4336350
